EMBL GEMs Marinobacter adhaerens HP15: Amino Acid Metabolism
Organism: Marinobacter adhaerens HP15
3 reactions and 3 genes.
The model file names no subsystems; reactions are grouped by the subsystem or pathway that their identifiers have in BiGG, VMH, KEGG or MetaCyc, so a group may be only a fragment of its pathway.

reaction | equation | compartment | EC | gene rule | PMID
ALAD_L: L-alanine dehydrogenase | L-Alanine + H2O + NAD+ -> H+ + NADH + Ammonium + Pyruvate | cytosol | 1.4.1.1 | ald | -
ORNTAC: Ornithine transacetylase | N2-Acetyl-L-ornithine + L-Glutamate <-> N-Acetyl-L-glutamate + Ornithine | cytosol | 2.3.1.35 | argJ | -
STPT1: Phosphoserine:homoserine phosphotransferase | L-Homoserine + O-Phospho-L-serine -> O-Phospho-L-homoserine + L-Serine | cytosol | - | yrfG | -

Genes: ald, argJ, yrfG